Organism: Mycolicibacterium psychrotolerans. Proteins placed by automatic annotation (unreviewed entries).

Member. Genes: hypF_1 (MPSYJ_42760, A0A7I7MF63), hypF_2 (MPSYJ_43340, A0A7I7MH72)
  C-terminal L-cysteinyl-[HypE protein] + carbamoyl phosphate + ATP + H2O = C-terminal S-carboxamide-L-cysteinyl-[HypE protein] + AMP + phosphate + diphosphate + H(+) [RHEA:55636]

Pathway: [NiFe] hydrogenase maturation (protein modification) in Mycolicibacterium psychrotolerans.
